Pathway: Glutathione metabolism - Kribbella qitaiheensis
KEGG pathway kqi00480
Organism: Kribbella qitaiheensis (Prokaryotes > Bacteria > Actinomycetota > Kribbella)
Derived from the reference map by orthology, which does not show that the pathway is active here.
Class: Metabolism > Metabolism of other amino acids

Reactions
  L-Glutamate => gamma-L-Glutamyl-L-cysteine. ATP + L-Glutamate + L-Cysteine <=> ADP + Orthophosphate + gamma-L-Glutamyl-L-cysteine (R00894, EC 6.3.2.2). Catalysed by glutamate---cysteine ligase: F1D05_08740; glutamate---cysteine ligase / carboxylate-amine ligase: F1D05_00025, F1D05_37900.
  5-Oxoproline => L-Glutamate. ATP + 5-Oxoproline + 2 H2O <=> ADP + Orthophosphate + L-Glutamate (R00251, EC 3.5.2.9). Catalysed by 5-oxoprolinase (ATP-hydrolysing) subunit A: F1D05_17480.
  Glutathione => Glutathione disulfide. Hydrogen peroxide + 2 Glutathione <=> Glutathione disulfide + 2 H2O (R00274, EC 1.11.1.9). Catalysed by glutathione peroxidase: F1D05_05755, F1D05_36945.
  Glutathione => Cys-Gly + L-Glutamate. Glutathione + H2O <=> Cys-Gly + L-Glutamate (R00494, EC 3.4.19.13). Catalysed by gamma-glutamyltranspeptidase / glutathione hydrolase: F1D05_03865, ggt (F1D05_05815), F1D05_08310.
  Cys-Gly => Glycine + L-Cysteine. Cys-Gly + H2O <=> L-Cysteine + Glycine (R00899, EC 3.4.11.1, 3.4.11.2). Catalysed by leucyl aminopeptidase: F1D05_11705, F1D05_33870; aminopeptidase N: pepN (F1D05_04425), pepN (F1D05_31165).
  Glutathione + L-Amino acid => (5-L-Glutamyl)-L-amino acid + Cys-Gly. Glutathione + L-Amino acid <=> Cys-Gly + (5-L-Glutamyl)-L-amino acid (R01262, EC 2.3.2.2). Catalysed by gamma-glutamyltranspeptidase / glutathione hydrolase: F1D05_03865, ggt, F1D05_08310.
  R-S-Glutathione => R-S-Cysteinylglycine + L-Glutamate. R-S-Glutathione + H2O <=> R-S-Cysteinylglycine + L-Glutamate (R03916, EC 2.3.2.2). Catalysed by gamma-glutamyltranspeptidase / glutathione hydrolase: F1D05_03865, ggt, F1D05_08310.
  R-S-Cysteinylglycine => S-Substituted L-cysteine + Glycine. R-S-Cysteinylglycine + H2O <=> S-Substituted L-cysteine + Glycine (R04951, EC 3.4.11.1, 3.4.11.2). Catalysed by leucyl aminopeptidase: F1D05_11705, F1D05_33870; aminopeptidase N: pepN.
  NADP+ => NADPH. Isocitrate + NADP+ <=> 2-Oxoglutarate + CO2 + NADPH + H+ (R00267, EC 1.1.1.42). Catalysed by isocitrate dehydrogenase: F1D05_01550.
  NADP+ => NADPH. 6-Phospho-D-gluconate + NADP+ <=> D-Ribulose 5-phosphate + CO2 + NADPH + H+ (R01528, EC 1.1.1.44). Catalysed by 6-phosphogluconate dehydrogenase: gnd (F1D05_20615), gndA (F1D05_29150).
  NADP+ => NADPH. beta-D-Glucose 6-phosphate + NADP+ <=> D-Glucono-1,5-lactone 6-phosphate + NADPH + H+ (R02736, EC 1.1.1.363, 1.1.1.49). Catalysed by glucose-6-phosphate 1-dehydrogenase: F1D05_03355.
